Cell cycle organisation > mitosis and meiosis > meiotic recombination > meiotic crossover > RTR Holliday junction dissolution complex
Schrenkiella parvula, MapMan bin assignment (PLAZA 5.0)

Identifier: 13.3.5.5.3
Parent bin: Cell cycle organisation > mitosis and meiosis > meiotic recombination > meiotic crossover
Child terms with annotated genes: Cell cycle organisation > mitosis and meiosis > meiotic recombination > meiotic crossover > RTR Holliday junction dissolution complex > helicase component RecQ4A (2); Cell cycle organisation > mitosis and meiosis > meiotic recombination > meiotic crossover > RTR Holliday junction dissolution complex > topoisomerase component TOP3-alpha (1); Cell cycle organisation > mitosis and meiosis > meiotic recombination > meiotic crossover > RTR Holliday junction dissolution complex > non-catalytic component RMI1 (1); Cell cycle organisation > mitosis and meiosis > meiotic recombination > meiotic crossover > RTR Holliday junction dissolution complex > non-catalytic accessory component RMI2 (1)

Cell cycle organisation > mitosis and meiosis > meiotic recombination > meiotic crossover > RTR Holliday junction dissolution complex > helicase component RecQ4A (2):
Sp1g09640, Sp2g03660

Cell cycle organisation > mitosis and meiosis > meiotic recombination > meiotic crossover > RTR Holliday junction dissolution complex > topoisomerase component TOP3-alpha (1):
Sp2g26990

Cell cycle organisation > mitosis and meiosis > meiotic recombination > meiotic crossover > RTR Holliday junction dissolution complex > non-catalytic component RMI1 (1):
- Sp2g26630

Cell cycle organisation > mitosis and meiosis > meiotic recombination > meiotic crossover > RTR Holliday junction dissolution complex > non-catalytic accessory component RMI2 (1):
- Sp1g07040
